Geranylgeranyldiphosphate biosynthesis II (plastidic)

Organism: Phaseolus vulgaris
Source: Plant Reactome R-PVU-1119545; GO: geranylgeranyl diphosphate biosynthetic process (GO:0033386)

Inferred computationally, by protein orthology, from the curated rice pathway; names of forms and residue numbers follow that pathway's proteins.

Parent pathway: Secondary metabolism

Steps:

(1) 3-phosphoshikimate 1-carboxyvinyltransferase
IPPP + FAPP -> geranylgeranyl diphosphate + PPi
Location: plastid stroma
Catalyst: 3-phosphoshikimate 1-carboxyvinyltransferase, geranylgeranyl diphosphate synthase activity (EC 2.5.1.29)
Where:
  IPPP = isopentenyl diphosphate(3-)
  FAPP = 2-trans,6-trans-farnesyl diphosphate(3-)
  geranylgeranyl diphosphate = 2-trans,6-trans,10-trans-geranylgeranyl diphosphate
  3-phosphoshikimate 1-carboxyvinyltransferase = any of FTA, ERA1

Genes (2): ERA1, FTA